Arginine and proline metabolism in Aerococcus urinae (strain ACS-120-V-Col10a)
Subsystem of Path2Models BMID000000141559, a genome-scale metabolic model of Aerococcus urinae (strain ACS-120-V-Col10a). It holds 29 reactions and 28 genes.
The model assigns no subsystems; reactions are grouped by the KEGG pathway of their KEGG reaction, so a group may be only a fragment of its pathway. Arrows are two-way because the pipeline did not curate directions.

1. 2-(Nomega-L-arginino)succinate arginine-lyase (fumarate-forming) (MNXR782_i), EC 4.3.2.1
   L-argininium(1+) + fumarate(2-) ⇌ (N(omega)-L-arginino)succinate(1-)  (intracellular)
   Genes: HMPREF9243_1813 or MetaCyc_GI3R_1789_MONOMER
   KEGG R01086

2. L-Citrulline:L-aspartate ligase (AMP-forming) (MNXR783_i), EC 6.3.4.5
   H(+) + diphosphate(3-) + AMP + (N(omega)-L-arginino)succinate(1-) ⇌ L-citrulline zwitterion + ATP + L-aspartate(1-)  (intracellular)
   Genes: HMPREF9243_0033 or MetaCyc_GI3R_33_MONOMER
   KEGG R01954

3. Carbamoyl-phosphate:L-ornithine carbamoyltransferase (MNXR3940_i), EC 2.1.3.3
   H(+) + L-citrulline zwitterion + phosphate ⇌ L-ornithinium(1+) + carbamoyl phosphate(2-)  (intracellular)
   Genes: HMPREF9243_1759 or MetaCyc_GI3R_1736_MONOMER
   KEGG R01398

4. L-ornithine ammonia-lyase (cyclizing; L-proline-forming) (MNXR3985_i), EC 4.3.1.12
   L-ornithinium(1+) ⇌ L-proline + NH4(+)  (intracellular)
   Genes: HMPREF9243_0560
   KEGG R00671

5. ATP:carbamate phosphotransferase (MNXR1064_i), EC 2.7.2.2
   2 H(+) + carbamoyl phosphate(2-) + ADP ⇌ CO(2) + NH4(+) + ATP  (intracellular)
   Genes: HMPREF9243_1754 or MetaCyc_GI3R_1731_MONOMER
   KEGG R00150

6. Carbon-dioxide:ammonia ligase (ADP-forming,carbamate-phosphorylating) (MNXR6370_i), EC 6.3.4.16
   3 H(+) + carbamoyl phosphate(2-) + 2 ADP + phosphate ⇌ CO(2) + NH4(+) + H2O + 2 ATP  (intracellular)
   Genes: HMPREF9243_1754
   KEGG R00149

7. L-Glutamate:NADP+ oxidoreductase (deaminating) (MNXR33333_i), EC 1.4.1.13, 1.4.1.2, 1.4.1.3, 1.4.1.4
   H2O + NADP(+) + L-glutamate ⇌ H(+) + NH4(+) + 2-oxoglutarate + NADPH  (intracellular)
   Genes: HMPREF9243_1053 or MetaCyc_GI3R_1043_MONOMER
   KEGG R00248

8. L-glutamate:NAD+ oxidoreductase (deaminating) (MNXR32818_i), EC 1.4.1.2, 1.4.1.3, 1.4.1.4
   H2O + NAD(+) + L-glutamate ⇌ H(+) + NADH(2-) + NH4(+) + 2-oxoglutarate  (intracellular)
   Genes: HMPREF9243_1053
   KEGG R00243

9. L-Proline:NAD+ 5-oxidoreductase (MNXR4062_i), EC 1.5.1.2, 1.5.99.8
   H(+) + H(+) + NADH(2-) + (S)-1-pyrroline-5-carboxylate ⇌ L-proline + NAD(+)  (intracellular)
   Genes: HMPREF9243_0595
   KEGG R01248

10. trans-4-Hydroxy-L-proline:NAD+ 5-oxidoreductase (MNXR3011_i), EC 1.5.1.12, 1.5.1.2
   H(+) + H(+) + NADH(2-) + 1-pyrroline-3-hydroxy-5-carboxylate ⇌ NAD(+) + trans-4-hydroxy-L-proline zwitterion  (intracellular)
   Genes: HMPREF9243_0595
   KEGG R03291

11. trans-4-Hydroxy-L-proline:NADP+ 5-oxidoreductase (MNXR3012_i), EC 1.5.1.12, 1.5.1.2
   H(+) + H(+) + NADPH + 1-pyrroline-3-hydroxy-5-carboxylate ⇌ NADP(+) + trans-4-hydroxy-L-proline zwitterion  (intracellular)
   Genes: HMPREF9243_0595
   KEGG R03293

12. trans-4-Hydroxy-L-proline:(acceptor) oxidoreductase (MNXR59472_i), EC 1.5.-.-, 1.5.1.12, 1.5.99.8
   H(+) + FADH2 + 1-pyrroline-3-hydroxy-5-carboxylate ⇌ trans-4-hydroxy-L-proline zwitterion + FAD  (intracellular)
   Genes: HMPREF9243_0595
   KEGG R03295

13. L-Proline:NADP+ 5-oxidoreductase (MNXR55820_i), EC 1.5.1.2
   2 H(+) + (S)-1-pyrroline-5-carboxylate + NADPH ⇌ L-proline + NADP(+)  (intracellular)
   Genes: HMPREF9243_0595 or MetaCyc_GI3R_591_MONOMER
   KEGG R01251

14. L-glutamate-5-semialdehyde:NADP+ 5-oxidoreductase (phosphorylating) (MNXR2454_i), EC 1.2.1.41
   H(+) + L-gamma-glutamyl phosphate(2-) + NADPH ⇌ L-glutamic 5-semialdehyde zwitterion + NADP(+) + phosphate  (intracellular)
   Genes: HMPREF9243_1641 or MetaCyc_GI3R_1620_MONOMER
   KEGG R03313

15. R03314 (MNXR2453_i)
   H(+) + H2O + (S)-1-pyrroline-5-carboxylate ⇌ L-glutamic 5-semialdehyde zwitterion  (intracellular)
   KEGG R03314

16. 4-Aminobutyraldehyde:NAD+ oxidoreductase (MNXR14923_i), EC 1.2.1.3
   H2O + 4-ammoniobutanal + NADP(+) ⇌ 2 H(+) + 4-aminobutanoate + NADPH  (intracellular)
   Genes: HMPREF9243_1816
   KEGG R01986

17. 4-aminobutanal:NAD+ 1-oxidoreductase (MNXR337_i), EC 1.2.1.-, 1.2.1.19, 1.2.1.3
   H2O + 4-ammoniobutanal + NAD(+) ⇌ 2 H(+) + NADH(2-) + 4-aminobutanoate  (intracellular)
   Genes: HMPREF9243_1816
   KEGG R02549

18. N4-Acetylaminobutanal:NAD+ oxidoreductase (MNXR3689_i), EC 1.2.1.3
   2 H(+) + NADH(2-) + 4-acetamidobutanoate ⇌ 4-acetamidobutanal + H2O + NAD(+)  (intracellular)
   Genes: HMPREF9243_1816 or MetaCyc_GI3R_1121_MONOMER
   KEGG R05050

19. N-succinyl-L-glutamate 5-semialdehyde:NAD+ oxidoreductase (MNXR4831_i), EC 1.2.1.71
   2 H(+) + NADH(2-) + N-(3-carboxylatopropanoyl)-L-glutamate(3-) ⇌ N-succinyl-L-glutamic 5-semialdehyde(2-) + H2O + NAD(+)  (intracellular)
   Genes: MetaCyc_GI3R_1121_MONOMER
   KEGG R05049

20. R00135 (MNXR59113_i), EC 3.4.11.5
   H2O + a peptide ⇌ L-proline + a peptide  (intracellular)
   Genes: HMPREF9243_1065
   KEGG R00135

21. L-proline:(acceptor) oxidoreductase (MNXR56693_i), EC 1.5.99.8
   H(+) + AH2 + (S)-1-pyrroline-5-carboxylate ⇌ L-proline + an oxidized electron acceptor  (intracellular)
   Genes: HMPREF9243_0595
   KEGG R01253

22. L-Glutamate:ammonia ligase (ADP-forming) (MNXR32767_i), EC 6.3.1.2
   H(+) + L-glutamine zwitterion + ADP + phosphate ⇌ NH4(+) + ATP + L-glutamate  (intracellular)
   Genes: HMPREF9243_1694 or MetaCyc_GI3R_1671_MONOMER
   KEGG R00253

23. ATP:L-glutamate 5-phosphotransferase (MNXR32778_i), EC 2.7.2.11
   ATP + L-glutamate ⇌ L-gamma-glutamyl phosphate(2-) + ADP  (intracellular)
   Genes: HMPREF9243_1640 or MetaCyc_GI3R_1619_MONOMER
   KEGG R00239

24. L-Glutamine amidohydrolase (MNXR32746_i), EC 1.4.1.13, 1.4.7.1, 3.5.1.2, 3.5.1.38, 4.3.3.6, 6.3.5.4, 6.3.5.5
   H2O + L-glutamine zwitterion ⇌ NH4(+) + L-glutamate  (intracellular)
   Genes: HMPREF9243_1694 or MetaCyc_GI3R_1203_MONOMER
   KEGG R00256

25. 4-Guanidinobutanamide amidohydrolase (MNXR55041_i), EC 3.5.1.4
   H2O + 4-guanidiniumylbutanamide(1+) ⇌ 4-guanidinobutanoic acid zwitterion + NH4(+)  (intracellular)
   Genes: HMPREF9243_1819
   KEGG R03180

26. Creatinine iminohydrolase (MNXR5481_i), EC 3.5.4.1, 3.5.4.21
   H(+) + creatinine + H2O ⇌ NH4(+) + N-methylhydantoin  (intracellular)
   Genes: HMPREF9243_0572
   KEGG R02922

27. D-4-Hydroxy-2-oxoglutarate glyoxylate-lyase (MNXR56317_i), EC 4.1.1.3, 4.1.2.14, 4.1.3.16
   pyruvate + glyoxylate ⇌ D-4-hydroxy-2-oxoglutarate  (intracellular)
   Genes: HMPREF9243_0275 or HMPREF9243_1798
   KEGG R00471

28. Creatinine amidohydrolase (MNXR6028_i), EC 3.5.2.10
   creatinine + H2O ⇌ creatine zwitterion  (intracellular)
   KEGG R01884

29. Creatine amidinohydrolase (MNXR7024_i), EC 3.5.3.3
   H2O + creatine zwitterion ⇌ urea + sarcosine  (intracellular)
   Genes: MetaCyc_GI3R_1608_MONOMER
   KEGG R01566